Organism: Musa acuminata
Source: MapMan bin assignment (PLAZA 5.0)

Ring Complex (8):
Ma01_g08240, Ma04_g26410, Ma05_g26620, Ma08_g23470, Ma09_g31550, Ma10_g01170, Ma10_g09560, Ma10_g26450

Augmin Ring Complex recruiting complex (18):
Ma03_g23510, Ma10_g23860, Ma03_g30380, Ma09_g07390, Ma09_g23310, Ma05_g14920, Ma01_g12720, Ma07_g16220, Ma04_g09770, Ma10_g08390, Ma06_g30060, Ma04_g26070, Ma03_g11640, Ma07_g20890, Ma06_g13840, Ma05_g03020, Ma08_g07890, Ma04_g04690

CCT-interacting folding cofactor (1):
Ma02_g16630

MapMan bin: Cytoskeleton organisation > microtubular network > microtubule Tubulin heterodimer formation
Identifier: 20.1.2
Parent bin: Cytoskeleton organisation > microtubular network
Child terms with annotated genes: Cytoskeleton organisation > microtubular network > microtubule Tubulin heterodimer formation > gamma-Tubulin Ring Complex (gamma-TuRC) (8); Cytoskeleton organisation > microtubular network > microtubule Tubulin heterodimer formation > Augmin gamma-Tubulin Ring Complex recruiting complex (18); Cytoskeleton organisation > microtubular network > microtubule Tubulin heterodimer formation > CCT-interacting tubulin folding cofactor (PLP3) (1)
